EMBL GEMs Spirulina major PCC 6313: Purine and Pyrimidine Biosynthesis
Organism: Spirulina major PCC 6313
22 reactions and 24 genes.
The model file names no subsystems; reactions are grouped by the subsystem or pathway that their identifiers have in BiGG, VMH, KEGG or MetaCyc, so a group may be only a fragment of its pathway.

reaction | equation | compartment | EC | gene rule | PMID
Adenylosuccinate synthase | L-Aspartate + GTP + IMP -> N6-(1,2-Dicarboxyethyl)-AMP + GDP + 2 H+ + Phosphate | cytosol | 6.3.4.4 | WP_072622212.1 | -
Adenylsuccinate lyase | N6-(1,2-Dicarboxyethyl)-AMP <-> AMP + Fumarate | cytosol | 4.3.2.2 | WP_072623133.1 | -
Adenylosuccinate lyase | (S)-2-[5-Amino-1-(5-phospho-D-ribosyl)imidazole-4-carboxamido]succinate <-> 5-Amino-1-(5-Phospho-D-ribosyl)imidazole-4-carboxamide + Fumarate | cytosol | 4.3.2.2 | WP_072623133.1 | -
Phosphoribosylaminoimidazolecarboxamide formyltransferase | 10-Formyltetrahydrofolate + 5-Amino-1-(5-Phospho-D-ribosyl)imidazole-4-carboxamide <-> 5-Formamido-1-(5-phospho-D-ribosyl)imidazole-4-carboxamide + 5,6,7,8-Tetrahydrofolate | cytosol | 2.1.2.3 | WP_072619912.1 | -
IMP cyclohydrolase | H2O + IMP <-> 5-Formamido-1-(5-phospho-D-ribosyl)imidazole-4-carboxamide | cytosol | 3.5.4.10 | WP_072619912.1 | -
Phosphoribosylglycinamide formyltransferase | 10-Formyltetrahydrofolate + N1-(5-Phospho-D-ribosyl)glycinamide <-> N2-Formyl-N1-(5-phospho-D-ribosyl)glycinamide + H+ + 5,6,7,8-Tetrahydrofolate | cytosol | 2.1.2.2 | WP_072623052.1 | -
Phosphoribosylformylglycinamidine synthase | ATP + N2-Formyl-N1-(5-phospho-D-ribosyl)glycinamide + L-Glutamine + H2O -> ADP + 2-(Formamido)-N1-(5-phospho-D-ribosyl)acetamidine + L-Glutamate + H+ + Phosphate | cytosol | 6.3.5.3 | WP_072619269.1 or WP_072622108.1 | -
Phosphoribosylaminoimidazole synthase | ATP + 2-(Formamido)-N1-(5-phospho-D-ribosyl)acetamidine -> ADP + 5-amino-1-(5-phospho-D-ribosyl)imidazole + 2 H+ + Phosphate | cytosol | 6.3.3.1 | WP_072621594.1 | -
Phosphoribosylaminoimidazole carboxylase | 5-amino-1-(5-phospho-D-ribosyl)imidazole + ATP + Bicarbonate -> 5-phosphoribosyl-5-carboxyaminoimidazole + ADP + H+ + Phosphate | cytosol | 6.3.4.18 | WP_072621330.1 | -
Phosphoribosylaminoimidazole carboxylase (mutase rxn) | 5-amino-1-(5-phospho-D-ribosyl)imidazole-4-carboxylate <-> 5-phosphoribosyl-5-carboxyaminoimidazole | cytosol | 5.4.99.18 | WP_072621330.1 | -
Aspartate carbamoyltransferase | L-Aspartate + Carbamoyl phosphate -> N-Carbamoyl-L-aspartate + H+ + Phosphate | cytosol | 2.1.3.2 | WP_072622577.1 | -
Dihydroorotase | (S)-Dihydroorotate + H2O <-> N-Carbamoyl-L-aspartate + H+ | cytosol | 3.5.2.3 | WP_072619477.1 or WP_072622645.1 | -
CTP synthase (glutamine) | ATP + L-Glutamine + H2O + UTP -> ADP + CTP + L-Glutamate + 2 H+ + Phosphate | cytosol | 6.3.4.2 | WP_072621466.1 | -
Dihydoorotic acid dehydrogenase  irreversible | (S)-Dihydroorotate + O2 -> Hydrogen peroxide + Orotate | cytosol | 1.3.99.11 | WP_072623219.1 | -
Orotate phosphoribosyltransferase | Orotidine 5'-phosphate + Diphosphate <-> Orotate + 5-Phospho-alpha-D-ribose 1-diphosphate | cytosol | 2.4.2.10 | WP_072619502.1 or WP_072620142.1 | -
Glutamine phosphoribosyldiphosphate amidotransferase | L-Glutamine + H2O + 5-Phospho-alpha-D-ribose 1-diphosphate -> L-Glutamate + Diphosphate + 5-Phospho-beta-D-ribosylamine | cytosol | 2.4.2.14 | WP_072619270.1 | -
Phosphoribosylglycinamide synthase | ATP + Glycine + 5-Phospho-beta-D-ribosylamine <-> ADP + N1-(5-Phospho-D-ribosyl)glycinamide + H+ + Phosphate | cytosol | 6.3.4.13 | WP_072621343.1 | -
IMP dehydrogenase | H2O + IMP + NAD+ -> H+ + NADH + Xanthosine 5'-phosphate | cytosol | 1.1.1.205 | WP_072620565.1 or WP_072621286.1 or WP_072621916.1 or WP_072622727.1 | -
GMP synthase | ATP + Ammonium + Xanthosine 5'-phosphate -> AMP + GMP + 2 H+ + Diphosphate | cytosol | 6.3.5.2 | WP_072620578.1 | -
GMP synthase | ATP + L-Glutamine + H2O + Xanthosine 5'-phosphate -> AMP + L-Glutamate + GMP + 2 H+ + Diphosphate | cytosol | 6.3.5.2 | WP_072620578.1 | -
Orotidine-5'-phosphate decarboxylase | H+ + Orotidine 5'-phosphate -> CO2 + UMP | cytosol | 4.1.1.23 | WP_072619502.1 or WP_072620844.1 | -
Phosphoribosylaminoimidazolesuccinocarboxamide synthase | 5-amino-1-(5-phospho-D-ribosyl)imidazole-4-carboxylate + L-Aspartate + ATP -> (S)-2-[5-Amino-1-(5-phospho-D-ribosyl)imidazole-4-carboxamido]succinate + ADP + H+ + Phosphate | cytosol | 6.3.2.6 | WP_072620427.1 | -